One subsystem of AGORA2 Campylobacter sputorum bv faecalis CCUG 20703, a genome-scale metabolic model of Campylobacter sputorum bv faecalis CCUG 20703, version 2.01: 9 reactions and 7 genes.

reaction | equation | compartment | EC | gene rule | PMID
3,4-Dihydroxy-2-butanone-4-phosphate synthase | D-ribulose 5-phosphate(2-) -> 3,4-dihydroxy-2-butanone 4-phosphate + Formate + H+ | cytosol | 4.1.99.12 | (CSF_RS06585 or CSF_RS00835) and CSF_RS00835 | -
riboflavin synthase | 4-(1-D-Ribitylamino)-5-aminouracil + 3,4-dihydroxy-2-butanone 4-phosphate -> 6,7-Dimethyl-8-(1-D-ribityl)lumazine + 2 H2O + phosphate | cytosol | 2.5.1.9 | CSF_RS00350 | -
riboflavin synthase | 2 6,7-Dimethyl-8-(1-D-ribityl)lumazine -> 4-(1-D-Ribitylamino)-5-aminouracil + Riboflavin | cytosol | 2.5.1.9 | CSF_RS04850 | -
Riboflavin Kinase | ATP + Riboflavin -> ADP + FMN + H+ | cytosol | 2.7.1.26 | CSF_RS02240 and CSF_RS02240 | -
FMN Adenylyltransferase | ATP + FMN + H+ -> FAD + Diphosphate | cytosol | 2.7.7.2 | CSF_RS02240 and CSF_RS02240 | -
GTP cyclohydrolase II | GTP + 3 H2O -> 2,5-Diamino-6-hydroxy-4-(5-phosphoribosylamino)-pyrimidine + Formate + 2 H+ + Diphosphate | cytosol | 3.5.4.25 | CSF_RS00835 or CSF_RS06585 | -
diaminohydroxyphosphoribosylaminopyrimidine deaminase | 2,5-Diamino-6-hydroxy-4-(5-phosphoribosylamino)-pyrimidine + H2O + H+ -> 5-Amino-6-(5-phosphoribosylamino)uracil + Ammonium | cytosol | 3.5.4.26 | CSF_RS01830 and CSF_RS01830 | -
5-amino-6-(5-phosphoribosylamino)uracil reductase | 5-Amino-6-(5-phosphoribosylamino)uracil + H+ + NADPH -> 5-Amino-6-(5-phosphoribitylamino)uracil + NADP+ | cytosol | 1.1.1.193 | CSF_RS01830 | -
GTP diphosphokinase | ATP + GTP -> AMP + Guanosine 3-diphosphate 5-triphosphate + H+ | cytosol | 2.7.6.5 | CSF_RS05450 | -

Genes: CSF_RS01830, CSF_RS06585, CSF_RS00835, CSF_RS02240, CSF_RS05450, CSF_RS00350, CSF_RS04850

Subsystem: Vitamin B2 metabolism